# External stimuli response > pathogen > pattern-triggered immunity (PTI) network > bacterial elicitor response > protein kinase (BSK1)

Organism: Cucumis sativus
Source: MapMan bin assignment (MapMan store resource 536)

Genes assigned to this bin (3):
- csav3_6g012760
- csav3_4g037140
- csav3_6g031680

Identifier: 26.9.1.1.2
Parent bin: External stimuli response > pathogen > pattern-triggered immunity (PTI) network > bacterial elicitor response
